# Nutrient uptake > metal homeostasis > iron > regulation

Organism: Tarenaya hassleriana
Source: MapMan bin assignment (PLAZA 5.0)

Nutrient uptake > metal homeostasis > iron > regulation > iron-binding sensor (HRZ/BRUTUS) (2):
- THA.LOC104809834
- THA.LOC104816755

Nutrient uptake > metal homeostasis > iron > regulation > signal transduction factor (PRI1) (3):
- THA.LOC104808617
- THA.LOC104813411
- THA.LOC104816916

Nutrient uptake > metal homeostasis > iron > regulation > IRT1-ubiquitin ligase (IDF1) (1):
- THA.LOC104803928

Nutrient uptake > metal homeostasis > iron > regulation > iron homeostasis regulator (POPEYE) (3):
THA.LOC104804101, THA.LOC104818253, THA.LOC104819748

Nutrient uptake > metal homeostasis > iron > regulation > iron uptake regulator (FIT) (2):
THA.LOC104800575, THA.LOC104826386

Nutrient uptake > metal homeostasis > iron > regulation > bHLH-Ib-class iron/copper homeostasis regulator (4):
- THA.LOC104824402
- THA.LOC104816108
- THA.LOC104816413
- THA.LOC104820026

Nutrient uptake > metal homeostasis > iron > regulation > bHLH-IVa-class iron homeostasis regulator (6):
THA.LOC104824952 THA.LOC104807858 THA.LOC104807648 THA.LOC104824929 THA.LOC104820171 THA.LOC104807649

Identifier: 25.4.2.1
Parent bin: Nutrient uptake > metal homeostasis > iron
Child terms with annotated genes: Nutrient uptake > metal homeostasis > iron > regulation > iron-binding sensor (HRZ/BRUTUS) (2); Nutrient uptake > metal homeostasis > iron > regulation > signal transduction factor (PRI1) (3); Nutrient uptake > metal homeostasis > iron > regulation > IRT1-ubiquitin ligase (IDF1) (1); Nutrient uptake > metal homeostasis > iron > regulation > iron homeostasis regulator (POPEYE) (3); Nutrient uptake > metal homeostasis > iron > regulation > iron uptake regulator (FIT) (2); Nutrient uptake > metal homeostasis > iron > regulation > bHLH-Ib-class iron/copper homeostasis regulator (4); Nutrient uptake > metal homeostasis > iron > regulation > bHLH-IVa-class iron homeostasis regulator (6)
